Menaquinone biosynthesis in Pseudidiomarina salinarum

Class: Quinol/quinone metabolism. Proteins placed by automatic annotation (unreviewed entries).

Sub-pathway: menaquinol from 1,4-dihydroxy-2-naphthoate
Step 2 of 2: demethylmenaquinone methyltransferase (EC 2.1.1.163); 2-methoxy-6-polyprenyl-1,4-benzoquinol methylase (EC 2.1.1.201). Genes: ubiE (IDSA_08690, A0A094IXM6)
  a 2-demethylmenaquinol + S-adenosyl-L-methionine = a menaquinol + S-adenosyl-L-homocysteine + H(+) [RHEA:42640]
  a 2-methoxy-6-(all-trans-polyprenyl)benzene-1,4-diol + S-adenosyl-L-methionine = a 5-methoxy-2-methyl-3-(all-trans-polyprenyl)benzene-1,4-diol + S-adenosyl-L-homocysteine + H(+) [RHEA:28286]
